Glycine, serine, alanine, and threonine metabolism in Rhodococcus kunmingensis DSM 45001
Subsystem of EMBL GEMs Rhodococcus kunmingensis DSM 45001, a genome-scale metabolic model of Rhodococcus kunmingensis DSM 45001. It holds 3 reactions and 2 genes.
The model file names no subsystems; reactions are grouped by the subsystem or pathway that their identifiers have in BiGG, VMH, KEGG or MetaCyc, so a group may be only a fragment of its pathway.

1. HSDx, EC 1.1.1.3
   L-Homoserine + Nicotinamide adenine dinucleotide ⇌ L-Aspartate 4-semialdehyde + H+ + Nicotinamide adenine dinucleotide - reduced  (cytosol)
   Genes: WP_084436096.1

2. L-allo-Threonine Aldolase, EC 4.1.2.5
   L-Allo-threonine → Acetaldehyde + Glycine  (cytosol)
   Genes: WP_068278525.1

3. Threonine aldolase, EC 4.1.2.5
   L-Threonine → Acetaldehyde + Glycine  (cytosol)
   Genes: WP_068278525.1